# Zosma74g00240 targets

Organism: Zostera marina
Source: PlantRegMap
Method: promoter scan with the factor's binding motif, no further support

Genes with the motif in their promoter (939):
Zosma100g00100, Zosma100g00230, Zosma100g00280, Zosma101g00210, Zosma101g00450, Zosma101g00460, Zosma101g00510, Zosma101g00590, Zosma101g00600, Zosma101g00700, Zosma102g00010, Zosma103g00350, Zosma103g00480, Zosma103g00830, Zosma103g00840, Zosma103g00890, Zosma104g00010, Zosma104g00140, Zosma105g00450, Zosma105g00750, Zosma106g00040, Zosma106g00060, Zosma106g00080, Zosma106g00240, Zosma106g00380,
Zosma107g00250, Zosma107g00320, Zosma107g00820, Zosma107g00830, Zosma108g00220, Zosma108g00330, Zosma109g00250, Zosma109g00400, Zosma10g00030, Zosma10g00620, Zosma10g00790, Zosma10g00820, Zosma10g00850, Zosma10g01380, Zosma10g01560, Zosma10g01690, Zosma110g00040, Zosma110g00270, Zosma110g00370, Zosma111g00260, Zosma111g00320, Zosma111g00440, Zosma112g00010, Zosma113g00070, Zosma113g00490,
Zosma113g00510, Zosma114g00080, Zosma114g00230, Zosma114g00260, Zosma114g00450, Zosma114g00460, Zosma114g00870, Zosma114g00980, Zosma116g00080, Zosma117g00170, Zosma117g00350, Zosma117g00810, Zosma118g00140, Zosma118g00310, Zosma118g00490, Zosma119g00040, Zosma119g00140, Zosma11g00270, Zosma11g00380, Zosma11g00410, Zosma11g00460, Zosma11g00610, Zosma11g00620, Zosma11g00660, Zosma11g00700,
Zosma11g00920, Zosma11g01010, Zosma11g01170, Zosma120g00030, Zosma121g00340, Zosma121g00370, Zosma121g00380, Zosma121g00420, Zosma121g00650, Zosma121g00660, Zosma121g00790, Zosma121g00820, Zosma122g00090, Zosma122g00870, Zosma123g00010, Zosma123g00330, Zosma123g00450, Zosma123g00530, Zosma123g00560, Zosma123g00630, Zosma124g00330, Zosma125g00150, Zosma126g00100, Zosma128g00120, Zosma128g00130,
Zosma129g00090, Zosma12g00180, Zosma12g00210, Zosma12g00600, Zosma12g00670, Zosma132g00100, Zosma132g00570, Zosma132g00690, Zosma133g00180, Zosma134g00210, Zosma13515g00010, Zosma136g00020, Zosma136g00130, Zosma137g00210, Zosma137g00310, Zosma137g00400, Zosma137g00530, Zosma139g00240, Zosma13g00250, Zosma13g00410, Zosma13g00490, Zosma13g00630, Zosma13g00900, Zosma13g00970, Zosma13g01010,
Zosma13g01100, Zosma13g01210, Zosma13g01270, Zosma141g00150, Zosma1437g00010, Zosma143g00150, Zosma143g00210, Zosma145g00310, Zosma146g00100, Zosma146g00110, Zosma146g00860, Zosma146g00870, Zosma146g00880, Zosma147g00290, Zosma147g00300, Zosma147g00340, Zosma148g00270, Zosma148g00340, Zosma149g00250, Zosma149g00280, Zosma14g00050, Zosma14g00140, Zosma14g00150, Zosma14g00390, Zosma14g00540,
Zosma14g00770, Zosma14g00880, Zosma14g01180, Zosma14g01510, Zosma151g00010, Zosma151g00150, Zosma152g00180, Zosma153g00060, Zosma153g00090, Zosma155g00030, Zosma155g00210, Zosma156g00060, Zosma156g00370, Zosma157g00100, Zosma158g00050, Zosma159g00020, Zosma159g00270, Zosma159g00280, Zosma15g00400, Zosma15g00720, Zosma15g00850, Zosma15g00880, Zosma15g00890, Zosma15g01750, Zosma161g00330,
Zosma161g00420, Zosma161g00490, Zosma162g00360, Zosma163g00100, Zosma164g00240, Zosma165g00110, Zosma166g00650, Zosma166g00760, Zosma166g00770, Zosma168g00230, Zosma169g00190, Zosma169g00290, Zosma169g00360, Zosma16g00550, Zosma16g00770, Zosma16g01230, Zosma16g01280, Zosma16g01340, Zosma16g01730, Zosma170g00190, Zosma170g00320, Zosma170g00370, Zosma171g00210, Zosma1720g00020, Zosma172g00050,
Zosma172g00150, Zosma172g00250, Zosma172g00260, Zosma174g00200, Zosma174g00410, Zosma174g00420, Zosma175g00140, Zosma175g00320, Zosma175g00490, Zosma177g00060, Zosma177g00350, Zosma178g00050, Zosma178g00550, Zosma179g00060, Zosma17g00370, Zosma17g00670, Zosma17g00990, Zosma17g01100, Zosma17g01110, Zosma17g01120, Zosma180g00060, Zosma181g00060, Zosma181g00200, Zosma181g00270, Zosma182g00010,
Zosma182g00220, Zosma182g00260, Zosma182g00490, Zosma182g00500, Zosma182g00510, Zosma182g00540, Zosma185g00040, Zosma185g00110, Zosma185g00140, Zosma185g00210, Zosma185g00420, Zosma185g00430, Zosma186g00060, Zosma187g00070, Zosma187g00220, Zosma189g00130, Zosma189g00440, Zosma189g00500, Zosma18g00400, Zosma18g00630, Zosma18g00990, Zosma192g00100, Zosma192g00110, Zosma192g00230, Zosma192g00330,
Zosma192g00500, Zosma193g00080, Zosma193g00480, Zosma195g00120, Zosma195g00130, Zosma195g00310, Zosma196g00200, Zosma199g00010, Zosma19g00440, Zosma19g00630, Zosma19g00640, Zosma19g00760, Zosma19g01110, Zosma19g01280, Zosma1g00120, Zosma1g01260, Zosma1g01600, Zosma1g01750, Zosma1g01780, Zosma1g01950, Zosma1g02560, Zosma1g02800, Zosma1g02810, Zosma1g02960, Zosma1g03140,
Zosma1g03610, Zosma1g03930, Zosma201g00190, Zosma202g00260, Zosma202g00360, Zosma203g00150, Zosma203g00200, Zosma203g00230, Zosma203g00280, Zosma203g00300, Zosma205g00040, Zosma205g00180, Zosma205g00190, Zosma206g00090, Zosma206g00260, Zosma207g00130, Zosma208g00170, Zosma208g00220, Zosma209g00060, Zosma209g00340, Zosma209g00440, Zosma20g00060, Zosma20g00370, Zosma20g00390, Zosma20g00410,
Zosma20g00510, Zosma20g00830, Zosma20g00890, Zosma20g01190, Zosma20g01310, Zosma20g01430, Zosma20g01450, Zosma210g00070, Zosma212g00070, Zosma214g00350, Zosma216g00130, Zosma216g00320, Zosma217g00260, Zosma218g00020, Zosma218g00210, Zosma21g00140, Zosma21g00150, Zosma21g00200, Zosma21g00910, Zosma220g00200, Zosma222g00020, Zosma223g00030, Zosma223g00140, Zosma223g00220, Zosma223g00360,
Zosma223g00450, Zosma224g00110, Zosma224g00140, Zosma224g00200, Zosma224g00380, Zosma225g00300, Zosma226g00020, Zosma226g00060, Zosma226g00120, Zosma226g00280, Zosma228g00190, Zosma228g00240, Zosma229g00120, Zosma22g00020, Zosma22g00800, Zosma22g00980, Zosma22g01400, Zosma22g01480, Zosma230g00090, Zosma230g00100, Zosma234g00130, Zosma235g00060, Zosma235g00250, Zosma235g00260, Zosma235g00300,
Zosma236g00090, Zosma237g00010, Zosma237g00050, Zosma237g00080, Zosma237g00110, Zosma237g00320, Zosma238g00060, Zosma238g00090, Zosma238g00170, Zosma239g00020, Zosma239g00270, Zosma239g00280, Zosma23g00010, Zosma23g00050, Zosma23g00710, Zosma23g00940, Zosma23g01010, Zosma23g01210, Zosma23g01380, Zosma23g01500, Zosma240g00160, Zosma241g00380, Zosma246g00380, Zosma248g00470, Zosma24g00040,
Zosma24g00280, Zosma24g00690, Zosma24g00790, Zosma24g00840, Zosma24g00880, Zosma24g01250, Zosma251g00040, Zosma251g00070, Zosma251g00280, Zosma255g00120, Zosma256g00040, Zosma256g00060, Zosma256g00110, Zosma258g00090, Zosma25g00300, Zosma25g00310, Zosma25g00560, Zosma25g01060, Zosma25g01450, Zosma25g01460, Zosma261g00230, Zosma262g00110, Zosma2635g00030, Zosma264g00130, Zosma264g00250,
Zosma264g00270, Zosma264g00280, Zosma264g00290, Zosma265g00120, Zosma265g00320, Zosma269g00200, Zosma26g00610, Zosma26g00960, Zosma271g00070, Zosma275g00040, Zosma275g00100, Zosma277g00120, Zosma278g00140, Zosma27g00270, Zosma27g00340, Zosma27g00650, Zosma27g00720, Zosma27g00780, Zosma27g00920, Zosma27g01030, Zosma27g01050, Zosma27g01320, Zosma281g00030, Zosma281g00230, Zosma281g00240,
Zosma287g00170, Zosma288g00050, Zosma288g00160, Zosma288g00170, Zosma288g00240, Zosma288g00250, Zosma289g00090, Zosma289g00410, Zosma28g00040, Zosma28g00640, Zosma290g00170, Zosma291g00120, Zosma292g00050, Zosma292g00090, Zosma293g00020, Zosma293g00080, Zosma294g00220, Zosma294g00240, Zosma296g00090, Zosma29g00150, Zosma29g00660, Zosma29g00760, Zosma29g01010, Zosma29g01060, Zosma29g01210,
Zosma29g01640, Zosma2g00510, Zosma2g01150, Zosma2g01540, Zosma2g01570, Zosma2g01590, Zosma2g01900, Zosma2g02050, Zosma2g02540, Zosma2g02670, Zosma2g03360, Zosma302g00020, Zosma303g00010, Zosma304g00030, Zosma306g00120, Zosma306g00220, Zosma307g00160, Zosma307g00210, Zosma307g00220, Zosma307g00270, Zosma308g00030, Zosma309g00010, Zosma309g00110, Zosma30g00200, Zosma30g00320,
Zosma30g00380, Zosma30g00510, Zosma30g00740, Zosma30g01060, Zosma30g01130, Zosma311g00030, Zosma311g00040, Zosma313g00220, Zosma3142g00010, Zosma314g00030, Zosma314g00040, Zosma314g00090, Zosma315g00050, Zosma315g00080, Zosma317g00110, Zosma317g00120, Zosma317g00130, Zosma317g00140, Zosma318g00120, Zosma31g00100, Zosma31g00220, Zosma31g00280, Zosma31g00380, Zosma31g00880, Zosma31g01080,
Zosma320g00020, Zosma320g00050, Zosma320g00100, Zosma320g00110, Zosma320g00130, Zosma320g00140, Zosma324g00070, Zosma324g00210, Zosma324g00240, Zosma326g00020, Zosma327g00030, Zosma328g00020, Zosma32g00030, Zosma32g00040, Zosma32g00190, Zosma32g00200, Zosma32g00210, Zosma32g00270, Zosma32g00720, Zosma330g00040, Zosma330g00180, Zosma335g00020, Zosma338g00040, Zosma33g00420, Zosma33g00730,
Zosma33g00760, Zosma33g01340, Zosma33g01360, Zosma340g00060, Zosma342g00090, Zosma342g00100, Zosma344g00030, Zosma345g00030, Zosma345g00040, Zosma345g00160, Zosma345g00200, Zosma34g00590, Zosma34g00820, Zosma34g01280, Zosma351g00190, Zosma354g00100, Zosma355g00050, Zosma357g00040, Zosma357g00050, Zosma35g00010, Zosma35g00040, Zosma35g00140, Zosma35g00280, Zosma35g00350, Zosma35g00680,
Zosma360g00020, Zosma360g00030, Zosma361g00170, Zosma365g00020, Zosma366g00080, Zosma36g00100, Zosma36g00430, Zosma374g00050, Zosma376g00110, Zosma379g00080, Zosma37g00140, Zosma37g00160, Zosma37g00190, Zosma37g00220, Zosma37g00330, Zosma37g00660, Zosma37g00780, Zosma37g01040, Zosma380g00010, Zosma386g00010, Zosma386g00040, Zosma386g00060, Zosma38g00100, Zosma38g00150, Zosma38g00250,
Zosma38g00660, Zosma38g00740, Zosma38g01280, Zosma390g00060, Zosma390g00080, Zosma391g00050, Zosma393g00110, Zosma393g00150, Zosma397g00070, Zosma39g00480, Zosma39g00660, Zosma3g00300, Zosma3g00700, Zosma3g00710, Zosma3g00740, Zosma3g02010, Zosma401g00030, Zosma401g00140, Zosma401g00220, Zosma406g00010, Zosma408g00170, Zosma408g00180, Zosma409g00010, Zosma409g00150, Zosma40g00240,
Zosma40g00310, Zosma40g00640, Zosma414g00020, Zosma41g00660, Zosma41g00910, Zosma41g01400, Zosma425g00210, Zosma426g00080, Zosma427g00040, Zosma42g00040, Zosma42g00050, Zosma42g00280, Zosma42g00350, Zosma42g00420, Zosma42g00450, Zosma42g00480, Zosma42g01300, Zosma434g00020, Zosma434g00030, Zosma438g00020, Zosma439g00020, Zosma43g00320, Zosma43g00420, Zosma43g00590, Zosma43g00690,
Zosma445g00020, Zosma445g00030, Zosma445g00050, Zosma44g00330, Zosma44g00530, Zosma44g00540, Zosma44g01060, Zosma44g01110, Zosma44g01440, Zosma44g01630, Zosma44g01640, Zosma450g00070, Zosma456g00060, Zosma458g00040, Zosma45g00190, Zosma45g00240, Zosma45g00540, Zosma45g00650, Zosma45g00720, Zosma45g00760, Zosma46g00160, Zosma46g00480, Zosma46g00740, Zosma472g00040, Zosma477g00180,
Zosma47g00080, Zosma47g00360, Zosma486g00050, Zosma48g00220, Zosma48g00430, Zosma48g00790, Zosma49g00180, Zosma49g00280, Zosma49g00460, Zosma49g01000, Zosma4g00260, Zosma4g01000, Zosma4g01300, Zosma4g01520, Zosma4g01900, Zosma4g01920, Zosma4g01970, Zosma4g02100, Zosma50g00090, Zosma50g00130, Zosma50g00140, Zosma50g00970, Zosma50g01050, Zosma518g00020, Zosma51g00500,
Zosma52g00100, Zosma52g00120, Zosma52g00460, Zosma52g00680, Zosma52g00970, Zosma52g01080, Zosma52g01170, Zosma52g01230, Zosma52g01370, Zosma534g00020, Zosma538g00050, Zosma53g00280, Zosma53g00310, Zosma53g00370, Zosma53g00380, Zosma53g00500, Zosma53g00510, Zosma53g00720, Zosma53g00820, Zosma53g00860, Zosma53g00900, Zosma54g00020, Zosma54g00070, Zosma54g00490, Zosma54g00530,
Zosma54g00650, Zosma54g01070, Zosma55g00060, Zosma55g00330, Zosma564g00030, Zosma56g00830, Zosma56g01130, Zosma56g01140, Zosma56g01550, Zosma57g00490, Zosma57g00510, Zosma58g00020, Zosma58g00030, Zosma58g00070, Zosma58g00080, Zosma58g00510, Zosma58g00740, Zosma59g00500, Zosma59g00530, Zosma59g00540, Zosma59g00570, Zosma59g00670, Zosma59g00750, Zosma5g00310, Zosma5g00340,
Zosma5g00930, Zosma5g00970, Zosma5g01100, Zosma5g01220, Zosma5g01520, Zosma5g01630, Zosma5g01970, Zosma5g02050, Zosma5g02140, Zosma5g02490, Zosma5g02550, Zosma600g00020, Zosma60g00240, Zosma60g00300, Zosma60g00500, Zosma61g00120, Zosma61g00130, Zosma628g00030, Zosma62g00300, Zosma62g00390, Zosma62g00440, Zosma635g00010, Zosma63g00030, Zosma63g00100, Zosma63g00210,
Zosma63g00250, Zosma63g00610, Zosma64g00220, Zosma64g00230, Zosma64g00250, Zosma64g00430, Zosma64g00470, Zosma64g00770, Zosma65g00030, Zosma65g00260, Zosma65g00500, Zosma65g00750, Zosma66g00010, Zosma66g00320, Zosma66g00650, Zosma68g00190, Zosma68g00360, Zosma68g00550, Zosma68g00650, Zosma69g00570, Zosma69g00670, Zosma69g00710, Zosma69g00840, Zosma6g00200, Zosma6g00380,
Zosma6g00390, Zosma6g00400, Zosma6g00560, Zosma6g00580, Zosma6g00590, Zosma6g00660, Zosma6g00950, Zosma6g01160, Zosma6g02210, Zosma70g00180, Zosma70g00470, Zosma70g00620, Zosma71g00010, Zosma71g00240, Zosma722g00050, Zosma72g00230, Zosma72g00470, Zosma72g00760, Zosma737g00010, Zosma738g00010, Zosma73g00080, Zosma73g00090, Zosma73g00130, Zosma74g00700, Zosma74g00730,
Zosma75g00080, Zosma75g00260, Zosma75g00270, Zosma75g00470, Zosma75g00740, Zosma76g00060, Zosma76g00070, Zosma76g00170, Zosma76g00330, Zosma76g00340, Zosma76g00370, Zosma76g00490, Zosma76g00600, Zosma76g00840, Zosma76g00930, Zosma76g00990, Zosma76g01060, Zosma76g01080, Zosma77g00300, Zosma77g00400, Zosma77g00540, Zosma784g00020, Zosma78g00340, Zosma78g00460, Zosma78g00760,
Zosma78g00860, Zosma78g00870, Zosma78g00880, Zosma79g00350, Zosma79g00360, Zosma79g00530, Zosma7g00200, Zosma7g00240, Zosma7g00250, Zosma7g00420, Zosma7g00910, Zosma7g01160, Zosma7g01520, Zosma80g00160, Zosma80g00250, Zosma81g00040, Zosma81g00270, Zosma81g00570, Zosma81g00580, Zosma81g00660, Zosma81g00980, Zosma81g01210, Zosma81g01240, Zosma81g01250, Zosma81g01260,
Zosma8291g00010, Zosma82g00020, Zosma82g00160, Zosma82g00220, Zosma82g00600, Zosma82g00640, Zosma82g00650, Zosma82g00850, Zosma83g00100, Zosma83g00290, Zosma83g00520, Zosma84g00180, Zosma84g00260, Zosma84g00320, Zosma84g00600, Zosma84g00610, Zosma85g00190, Zosma85g00890, Zosma86g00120, Zosma86g00380, Zosma86g00490, Zosma86g00650, Zosma87g00080, Zosma87g00830, Zosma88g00020,
Zosma88g00320, Zosma88g00430, Zosma88g00450, Zosma89g00070, Zosma89g00740, Zosma89g00910, Zosma89g01050, Zosma89g01070, Zosma8g00140, Zosma8g00250, Zosma8g00480, Zosma8g00500, Zosma8g00510, Zosma8g00680, Zosma8g01140, Zosma8g01260, Zosma8g01300, Zosma8g01500, Zosma8g01570, Zosma8g01780, Zosma90g00070, Zosma92g00470, Zosma92g00480, Zosma92g00490, Zosma92g00510,
Zosma92g00530, Zosma92g00540, Zosma92g00810, Zosma93g00100, Zosma93g00250, Zosma93g00410, Zosma93g00860, Zosma94g00320, Zosma94g00550, Zosma9654g00010, Zosma96g00350, Zosma97g00010, Zosma97g00170, Zosma97g00180, Zosma97g00220, Zosma97g00310, Zosma97g00440, Zosma97g00450, Zosma97g00530, Zosma97g00690, Zosma98g00020, Zosma98g00080, Zosma98g00090, Zosma98g00510, Zosma99g00040,
Zosma99g00140, Zosma99g00170, Zosma99g00200, Zosma99g00810, Zosma9g00100, Zosma9g00180, Zosma9g00330, Zosma9g00530, Zosma9g00880, Zosma9g00900, Zosma9g01190, Zosma9g01360, Zosma9g01420, Zosma9g01430
